Phenylalanine, tyrosine and tryptophan biosynthesis - Alteromonas australica H 17
KEGG pathway aal00400
Organism: Alteromonas australica H 17 (Prokaryotes > Bacteria > other Gammaproteobacteria > Alteromonas)
The steps and any description are KEGG's general ones. This genome's genes are matched to them by orthology.
Class: Metabolism > Amino acid metabolism

[Shikimate pathway, phosphoenolpyruvate + erythrose-4P => chorismate (module M00022, complete in this genome)]
1) Phosphoenolpyruvate + D-Erythrose 4-phosphate => 2-Dehydro-3-deoxy-D-arabino-heptonate 7-phosphate. Phosphoenolpyruvate + D-Erythrose 4-phosphate + H2O <=> 2-Dehydro-3-deoxy-D-arabino-heptonate 7-phosphate + Orthophosphate (R01826, EC 2.5.1.54). Catalysed by 3-deoxy-7-phosphoheptulonate synthase: EP13_06655, EP13_07075.
2) 2-Dehydro-3-deoxy-D-arabino-heptonate 7-phosphate => 3-Dehydroquinate. 2-Dehydro-3-deoxy-D-arabino-heptonate 7-phosphate <=> 3-Dehydroquinate + Orthophosphate (R03083, EC 4.2.3.4). Catalysed by 3-dehydroquinate synthase: EP13_02235.
3) 3-Dehydroquinate <=> 3-Dehydroshikimate. 3-Dehydroquinate <=> 3-Dehydroshikimate + H2O (R03084, EC 4.2.1.10). Catalysed by 3-dehydroquinate dehydratase II: EP13_18430.
4) 3-Dehydroshikimate <=> Shikimate. Shikimate + NADP+ <=> 3-Dehydroshikimate + NADPH + H+ (R02413, EC 1.1.1.25). Catalysed by shikimate dehydrogenase: EP13_00145.
5) Shikimate => Shikimate 3-phosphate. ATP + Shikimate <=> ADP + Shikimate 3-phosphate (R02412, EC 2.7.1.71). Catalysed by shikimate kinase: aroK (EP13_02240).
6) Shikimate 3-phosphate <=> 5-O-(1-Carboxyvinyl)-3-phosphoshikimate. Phosphoenolpyruvate + Shikimate 3-phosphate <=> Orthophosphate + 5-O-(1-Carboxyvinyl)-3-phosphoshikimate (R03460, EC 2.5.1.19). Catalysed by 3-phosphoshikimate 1-carboxyvinyltransferase: EP13_10530.
7) 5-O-(1-Carboxyvinyl)-3-phosphoshikimate => Chorismate. 5-O-(1-Carboxyvinyl)-3-phosphoshikimate <=> Chorismate + Orthophosphate (R01714, EC 4.2.3.5). Catalysed by chorismate synthase: EP13_06100.

[Tryptophan biosynthesis, chorismate => tryptophan (module M00023, complete in this genome)]
1) Chorismate => Anthranilate. Chorismate + Ammonia <=> Anthranilate + Pyruvate + H2O (R00985, EC 4.1.3.27). Catalysed by anthranilate synthase component I: EP13_07285; anthranilate synthase component II: EP13_07280. Alternatively: Chorismate + L-Glutamine <=> Anthranilate + Pyruvate + L-Glutamate (R00986, EC 4.1.3.27). Catalysed by anthranilate synthase component I: EP13_07285; anthranilate synthase component II: EP13_07280.
2) Anthranilate <=> N-(5-Phospho-D-ribosyl)anthranilate. N-(5-Phospho-D-ribosyl)anthranilate + Diphosphate <=> Anthranilate + 5-Phospho-alpha-D-ribose 1-diphosphate (R01073, EC 2.4.2.18). Catalysed by anthranilate phosphoribosyltransferase: EP13_07275.
3) N-(5-Phospho-D-ribosyl)anthranilate <=> 1-(2-Carboxyphenylamino)-1-deoxy-D-ribulose 5-phosphate (R03509, EC 5.3.1.24). Catalysed by indole-3-glycerol phosphate synthase / phosphoribosylanthranilate isomerase: EP13_07270.
4) 1-(2-Carboxyphenylamino)-1-deoxy-D-ribulose 5-phosphate <=> Indoleglycerol phosphate. 1-(2-Carboxyphenylamino)-1-deoxy-D-ribulose 5-phosphate <=> Indoleglycerol phosphate + CO2 + H2O (R03508, EC 4.1.1.48). Catalysed by indole-3-glycerol phosphate synthase / phosphoribosylanthranilate isomerase: EP13_07270.
5) Indoleglycerol phosphate <=> L-Tryptophan. L-Serine + Indoleglycerol phosphate <=> L-Tryptophan + D-Glyceraldehyde 3-phosphate + H2O (R02722, EC 4.2.1.20). Catalysed by tryptophan synthase alpha chain: EP13_07260; tryptophan synthase beta chain: EP13_07265.

[Phenylalanine biosynthesis, chorismate => phenylpyruvate => phenylalanine (module M00024, partly present)]
1) Chorismate <=> Prephenate (R01715, EC 5.4.99.5). Catalysed by chorismate mutase / prephenate dehydratase: pheA (EP13_06665); chorismate mutase / prephenate dehydrogenase: tyrA (EP13_06660).
2) Prephenate => Phenylpyruvate. Prephenate <=> Phenylpyruvate + H2O + CO2 (R01373, EC 4.2.1.51). Catalysed by chorismate mutase / prephenate dehydratase: pheA.
3) Phenylpyruvate <=> L-Phenylalanine. L-Phenylalanine + 2-Oxoglutarate <=> Phenylpyruvate + L-Glutamate (R00694, EC 2.6.1.1, 2.6.1.9). Catalysed by aspartate aminotransferase: EP13_10835; histidinol-phosphate aminotransferase: EP13_11220, EP13_12255, EP13_15855.

[Tyrosine biosynthesis, chorismate => HPP => tyrosine (module M00025, partly present)]
1) Chorismate <=> Prephenate. Reaction R01715 (pheA, tyrA), as in step 1 of module M00024.
2) Prephenate <=> 3-(4-Hydroxyphenyl)pyruvate. Prephenate + NAD+ <=> 3-(4-Hydroxyphenyl)pyruvate + CO2 + NADH + H+ (R01728, EC 1.3.1.12). Catalysed by chorismate mutase / prephenate dehydrogenase: tyrA.
3) 3-(4-Hydroxyphenyl)pyruvate <=> L-Tyrosine. L-Tyrosine + 2-Oxoglutarate <=> 3-(4-Hydroxyphenyl)pyruvate + L-Glutamate (R00734, EC 2.6.1.1, 2.6.1.9). Catalysed by aspartate aminotransferase: EP13_10835; histidinol-phosphate aminotransferase: EP13_11220, EP13_12255, EP13_15855.

[Further reactions]
- L-Arogenate => L-Phenylalanine. L-Arogenate <=> L-Phenylalanine + H2O + CO2 (R00691, EC 4.2.1.51). Catalysed by chorismate mutase / prephenate dehydratase: pheA.
- Indoleglycerol phosphate <=> Indole. Indoleglycerol phosphate <=> Indole + D-Glyceraldehyde 3-phosphate (R02340, EC 4.2.1.20). Catalysed by tryptophan synthase alpha chain: EP13_07260; tryptophan synthase beta chain: EP13_07265.
- Indole => L-Tryptophan. L-Serine + Indole <=> L-Tryptophan + H2O (R00674, EC 4.2.1.20). Catalysed by tryptophan synthase alpha chain: EP13_07260; tryptophan synthase beta chain: EP13_07265.
- L-Phenylalanine => L-Tyrosine. Tetrahydrobiopterin + L-Phenylalanine + Oxygen <=> Dihydrobiopterin + L-Tyrosine + H2O (R01795, EC 1.14.16.1). Catalysed by phenylalanine-4-hydroxylase: phhA (EP13_05490).

[Modules complete in this genome]
- Shikimate pathway, phosphoenolpyruvate + erythrose-4P => chorismate (M00022)
- Tryptophan biosynthesis, chorismate => tryptophan (M00023)
